D-ribose degradation in Luteibacter rhizovicinus DSM 16549

Class: Carbohydrate metabolism. Proteins placed by automatic annotation (unreviewed entries).

Sub-pathway: D-ribose 5-phosphate from beta-D-ribopyranose
Step 1 of 2: D-ribose pyranase (EC 5.4.99.62). Genes: rbsD (BJI69_07355, A0A0G9HA79)
  beta-D-ribopyranose = beta-D-ribofuranose [RHEA:25432]
Step 2 of 2: ribokinase (EC 2.7.1.15). Genes: rbsK (BJI69_07360, A0A0G9HBT9)
  D-ribose + ATP = D-ribose 5-phosphate + ADP + H(+) [RHEA:13697]
